EMBL GEMs Lentzea albida DSM 44437: Membrane Metabolism
Organism: Lentzea albida DSM 44437
11 reactions and 8 genes.
The model file names no subsystems; reactions are grouped by the subsystem or pathway that their identifiers have in BiGG, VMH, KEGG or MetaCyc, so a group may be only a fragment of its pathway.

1. FASm220
   3 H+ + (S)-Methylmalonyl-CoA + 2 NADPH + Arachidic acid → CO2 + CoA + H2O + 2 NADP+ + Methyl behenic acid  (cytosol)
   Genes: WP_089912460.1

2. FASm240
   3 H+ + (S)-Methylmalonyl-CoA + 2 NADPH + Methyl behenic acid → CO2 + CoA + H2O + 2 NADP+ + Dimethyl lignoceric acid  (cytosol)
   Genes: WP_089912460.1

3. FASm260
   3 H+ + (S)-Methylmalonyl-CoA + 2 NADPH + Dimethyl lignoceric acid → CO2 + CoA + H2O + 2 NADP+ + Tri-methyl hexacosanoate  (cytosol)
   Genes: WP_089912460.1

4. FASm280
   3 H+ + (S)-Methylmalonyl-CoA + 2 NADPH + Tri-methyl hexacosanoate → CO2 + CoA + H2O + 2 NADP+ + Tetra-methyl octacosanoate  (cytosol)
   Genes: WP_089912460.1

5. PDIMAS
   2 H+ + 2 Tetra-methyl octacosanoate + Phthiocerol A → 2 H2O + Phthiocerol dimycocerosate A (Mtb)  (cytosol)
   Genes: WP_089909233.1

6. GGLUCT2
   5 L Glutamyl L alanine → L-Alanine + 5-Oxoproline  (cytosol)

7. ARACHTA
   Acyl carrier protein + Arachidyl coenzyme A ⇌ CoA + Eicosanoyl-ACP (n-C20:0)  (cytosol)

8. PREPTHS
   14 H+ + 2 Malonyl-CoA + 2 (S)-Methylmalonyl-CoA + 10 NADPH + Eicosanoyl-ACP (n-C20:0) → 2 CO2 + 4 CoA + 5 H2O + 10 NADP+ + Phthiocerol precursor bound ACP  (cytosol)
   Genes: WP_089917789.1 and WP_089918240.1 and WP_089925790.1 and WP_089927095.1 and WP_089927151.1

9. PREPHACPH
   H2O + Phthiocerol precursor bound ACP → Acyl carrier protein + H+ + Phthiocerol precursor  (cytosol)
   Genes: WP_089927123.1

10. PHTHDLS
   H+ + Phthiocerol precursor → CO2 + Phthiodolone  (cytosol)

11. PHTHS
   S-Adenosyl-L-methionine + NADPH + Phthiodolone → S-Adenosyl-L-homocysteine + NADP+ + Phthiocerol A  (cytosol)

Genes: WP_089912460.1, WP_089909233.1, WP_089927123.1, WP_089917789.1, WP_089918240.1, WP_089925790.1, WP_089927095.1, WP_089927151.1